MapMan bin: Coenzyme metabolism > FMN/FAD biosynthesis
Species: Arabidopsis thaliana
Database: MapMan bin assignment (Mercator4 X4, Ensembl Plants 39)
Identifier: 7.10
Parent bin: Coenzyme metabolism
Child terms with annotated genes: Coenzyme metabolism > FMN/FAD biosynthesis > ribitol kinase (1); Coenzyme metabolism > FMN/FAD biosynthesis > pyrimidine deaminase (RibD) (1); Coenzyme metabolism > FMN/FAD biosynthesis > pyrimidine reductase (1); Coenzyme metabolism > FMN/FAD biosynthesis > pyrimidine phosphatase (PyrP) (1); Coenzyme metabolism > FMN/FAD biosynthesis > lumazine synthase (RibE) (1); Coenzyme metabolism > FMN/FAD biosynthesis > riboflavin synthase (RibC) (1); Coenzyme metabolism > FMN/FAD biosynthesis > FMN hydrolase (1); Coenzyme metabolism > FMN/FAD biosynthesis > FAD synthetase (RibF) (2); Coenzyme metabolism > FMN/FAD biosynthesis > FAD pyrophosphatase (1)

Coenzyme metabolism > FMN/FAD biosynthesis > ribitol kinase (1):
AT4G30310

Coenzyme metabolism > FMN/FAD biosynthesis > pyrimidine deaminase (RibD) (1):
PyrD

Coenzyme metabolism > FMN/FAD biosynthesis > pyrimidine reductase (1):
PHS1

Coenzyme metabolism > FMN/FAD biosynthesis > pyrimidine phosphatase (PyrP) (1):
AT4G11570

Coenzyme metabolism > FMN/FAD biosynthesis > lumazine synthase (RibE) (1):
- COS1 (6,7-dimethyl-8-ribityllumazine synthase / DMRL synthase / lumazine synthase / riboflavin synthase)

Coenzyme metabolism > FMN/FAD biosynthesis > riboflavin synthase (RibC) (1):
- AT2G20690 (lumazine-binding family protein)

Coenzyme metabolism > FMN/FAD biosynthesis > FMN hydrolase (1):
FHY1

Coenzyme metabolism > FMN/FAD biosynthesis > FAD synthetase (RibF) (2):
AT5G08340, AT5G23330

Coenzyme metabolism > FMN/FAD biosynthesis > FAD pyrophosphatase (1):
NUDX23
